Organism: Spirochaeta africana DSM 8902. Proteins placed by automatic annotation (unreviewed entries).

Sub-pathway: phenylpyruvate from prephenate
Step 1 of 1: prephenate dehydratase (EC 4.2.1.51). Genes: Spiaf_2643 (H9UMC6)
  prephenate + H(+) = 3-phenylpyruvate + CO2 + H2O [RHEA:21648]

Pathway: L-phenylalanine biosynthesis (amino-acid biosynthesis) in Spirochaeta africana DSM 8902.
